L-proline degradation into L-glutamate in Turnix velox

Class: Amino-acid degradation. Proteins placed by automatic annotation (unreviewed entries).

Sub-pathway: L-glutamate from L-proline
Step 2 of 2: L-glutamate gamma-semialdehyde dehydrogenase (EC 1.2.1.88). Genes: Aldh4a1 (TURVEL_R03505, A0A7L3LZ65)
  L-glutamate 5-semialdehyde + NAD(+) + H2O = L-glutamate + NADH + 2 H(+) [RHEA:30235]
